Organism: Setaria viridis
Source: MapMan bin assignment (PLAZA 5.0)

Genes assigned to this bin (2):
- LOC117837047 (V-type proton ATPase subunit a3)
- LOC117856069 (V-type proton ATPase subunit a1)

MapMan bin: Solute transport > primary active transport > V-type ATPase complex > membrane V0 subcomplex > subunit a
Identifier: 24.1.1.1.1
Parent bin: Solute transport > primary active transport > V-type ATPase complex > membrane V0 subcomplex
